One subsystem of Halomonas_stevensii_CORRECTED (javiersolerasanchez/TFG_MicrobialCommunity), a genome-scale metabolic model of Vreelandella stevensii: 26 reactions and 31 genes.
The model file names no subsystems; reactions are grouped by the subsystem or pathway that their identifiers have in BiGG, VMH, KEGG or MetaCyc, so a group may be only a fragment of its pathway.

reaction | equation | compartment | EC | gene rule | PMID
choline dehydrogenase | NAD + Choline <=> NADH + H+ + Betaine aldehyde | cytosol_0 | 1.1.1.1 | fig|1177117.3.peg.426 or fig|1177117.3.peg.3145 | -
p-cumic alcohol:NAD+ oxidoreductase | H2O + NAD + Betaine aldehyde => NADH + 2 H+ + BET | cytosol_0 | 1.2.1.8 | fig|1177117.3.peg.427 | -
p-Cumic alcohol:NADP+ oxidoreductase | H2O + NADP + Betaine aldehyde => NADPH + 2 H+ + BET | cytosol_0 | 1.2.1.8 | fig|1177117.3.peg.427 | -
ATP:L-homoserine O-phosphotransferase | ATP + L-Homoserine <=> ADP + O-Phospho-L-homoserine | cytosol_0 | 2.7.1.39 | fig|1177117.3.peg.2840 | -
O-Phospho-L-homoserine phospho-lyase (adding water) | H2O + O-Phospho-L-homoserine => Phosphate + H+ + L-Threonine | cytosol_0 | 4.2.3.1, 4.2.99.2 | fig|1177117.3.peg.2771 | -
L-Threonine acetaldehyde-lyase | L-Threonine <=> Glycine + Acetaldehyde | cytosol_0 | 4.1.2.5 | fig|1177117.3.peg.3316 or fig|1177117.3.peg.1481 | -
glycine:lipoylprotein oxidoreductase (decarboxylating and | Glycine + H+ + Lipoylprotein => CO2 + S-Aminomethyldihydrolipoylprotein | cytosol_0 | 1.4.4.2 | fig|1177117.3.peg.519 | -
S-aminomethyldihydrolipoylprotein:(6S)-tetrahydrofolate | Tetrahydrofolate + S-Aminomethyldihydrolipoylprotein => NH3 + 5-10-Methylenetetrahydrofolate + Dihydrolipolprotein | cytosol_0 | 2.1.2.10 | fig|1177117.3.peg.520 and fig|1177117.3.peg.522 | -
5,10-Methylenetetrahydrofolate:glycine hydroxymethyltransferase | H2O + Glycine + 5-10-Methylenetetrahydrofolate <=> L-Serine + Tetrahydrofolate | cytosol_0 | 2.1.2.1 | fig|1177117.3.peg.10 | -
Reaction Added from: gene association: original name:CDPdiacylglycerol:L-serine 3-O-phosphatidyltransferase added from:Halomonas_stevensii_SEED_model | L-Serine [cytosol_0] + CDP-diacylglycerol [cytosol] <=> CMP [cytosol_0] + H+ [cytosol_0] + ps_BS [cytosol] | several | 2.7.8.8 | - | -
L-serine ammonia-lyase | L-Serine => NH3 + Pyruvate | cytosol_0 | 4.2.1.13, 4.3.1.17, 4.3.1.19 | fig|1177117.3.peg.3090 | -
L-Serine hydro-lyase (adding indoleglycerol-phosphate) | L-Serine + Indoleglycerol phosphate => H2O + L-Tryptophan + Glyceraldehyde3-phosphate | cytosol_0 | 4.2.1.20 | (fig|1177117.3.peg.793 or fig|1177117.3.peg.3257) and (fig|1177117.3.peg.3256 or fig|1177117.3.peg.794) | -
dihydrolipoylprotein:NAD+ oxidoreductase | NAD + Dihydrolipolprotein <=> NADH + H+ + Lipoylprotein | cytosol_0 | 1.8.1.4 | (fig|1177117.3.peg.520) and () and () | -
Aminoacetic acid:oxygen oxidoreductase (deaminating) | H2O + O2 + Glycine => NH3 + H2O2 + Glyoxalate | cytosol_0 | 1.4.3.19, 1.4.3.2, 1.4.3.3 | fig|1177117.3.peg.2809 | -
Reaction Added from: gene association: original name:L-Allothreonine acetaldehyde-lyase added from:Halomonas_stevensii_SEED_model | L-Allothreonine [cytosol] <=> Glycine [cytosol_0] + Acetaldehyde [cytosol_0] | several | 4.1.2.48, 4.1.2.49, 4.1.2.5 | - | -
L-threonine ammonia-lyase | L-Threonine => NH3 + 2-Oxobutyrate | cytosol_0 | 4.3.1.19 | fig|1177117.3.peg.2386 | -
ATP:(R)-glycerate 3-phosphotransferase | ATP + Glycerate <=> ADP + 3-Phosphoglycerate | cytosol_0 | 2.7.1.31 | fig|1177117.3.peg.2854 | -
3-Phospho-D-glycerate:NAD+ 2-oxidoreductase | NAD + 3-Phosphoglycerate <=> NADH + H+ + 3-Phosphonooxypyruvate | cytosol_0 | 1.1.1.95 | fig|1177117.3.peg.2144 or fig|1177117.3.peg.2095 or fig|1177117.3.peg.555 or fig|1177117.3.peg.3030 | -
3-Phosphoserine:2-oxoglutarate aminotransferase | 2-Oxoglutarate + phosphoserine <=> L-Glutamate + 3-Phosphonooxypyruvate | cytosol_0 | 2.6.1.52 | fig|1177117.3.peg.496 | -
Reaction Added from: gene association: original name:L-2,4-diaminobutyrate:2-oxoglutarate 4-aminotransferase added from:Halomonas_stevensii_SEED_model | L-Glutamate [cytosol_0] + L-Aspartate4-semialdehyde [cytosol_0] <=> 2-Oxoglutarate [cytosol_0] + L-2,4-Diaminobutyrate [cytosol] | several | 2.6.1.-, 2.6.1.76 | - | -
Reaction Added from: gene association: original name:L-2,4-diaminobutyrate acetyltransferase added from:Halomonas_stevensii_SEED_model | Acetyl-CoA [cytosol_0] + L-2,4-Diaminobutyrate [cytosol] <=> CoA [cytosol_0] + H+ [cytosol_0] + N-gamma-Acetyldiaminobutyrate [cytosol] | several | 2.3.1.178 | - | -
L-Homoserine:NAD+ oxidoreductase | NAD + L-Homoserine <=> NADH + H+ + L-Aspartate4-semialdehyde | cytosol_0 | 1.1.1.3 | fig|1177117.3.peg.2770 or fig|1177117.3.peg.1989 | -
L-Homoserine:NADP+ oxidoreductase | NADP + L-Homoserine <=> NADPH + H+ + L-Aspartate4-semialdehyde | cytosol_0 | 1.1.1.3 | fig|1177117.3.peg.2770 or fig|1177117.3.peg.1989 | -
L-Aspartate-4-semialdehyde:NADP+ oxidoreductase (phosphorylating) | NADPH + 4-Phospho-L-aspartate <=> NADP + Phosphate + L-Aspartate4-semialdehyde | cytosol_0 | 1.2.1.11 | fig|1177117.3.peg.798 | -
ATP:L-aspartate 4-phosphotransferase | ATP + L-Aspartate + H+ <=> ADP + 4-Phospho-L-aspartate | cytosol_0 | 2.7.2.4 | fig|1177117.3.peg.1579 | -
L-O-Phosphoserine phosphohydrolase | H2O + phosphoserine => Phosphate + L-Serine + H+ | cytosol_0 | 3.1.3.3 | fig|1177117.3.peg.150 or fig|1177117.3.peg.58 or fig|1177117.3.peg.2022 | -

Subsystem: Glycine, serine and threonine metabolism